Biosynthesis of various plant secondary metabolites - Mucilaginibacter xinganensis
KEGG pathway muc00999
Organism: Mucilaginibacter xinganensis (Prokaryotes > Bacteria > Bacteroidota > Mucilaginibacter)
Derived from the reference map by orthology, which does not show that the pathway is active here.
Class: Metabolism > Biosynthesis of other secondary metabolites

[Reactions]
- L-Methionine => S-Adenosyl-L-methionine. Orthophosphate + Diphosphate + S-Adenosyl-L-methionine <=> ATP + L-Methionine + H2O (R00177, EC 2.5.1.6). Catalysed by S-adenosylmethionine synthetase: MuYL_4228.
- cis-beta-D-Glucosyl-2-hydroxycinnamate => cis-2-Hydroxycinnamate. cis-beta-D-Glucosyl-2-hydroxycinnamate + H2O <=> cis-2-Hydroxycinnamate + D-Glucose (R04998, EC 3.2.1.21). Catalysed by beta-glucosidase: MuYL_0170, MuYL_1115, MuYL_1145, MuYL_1205, MuYL_1657, MuYL_2817, MuYL_3725; beta-glucosidase: MuYL_2206.
